# RNA processing > pre-mRNA splicing > U2-type-intron-specific major spliceosome > U1 small nuclear ribonucleoprotein particle (snRNP) > accessory protein activities

Organism: Carica papaya
Source: MapMan bin assignment (PLAZA 5.0)

RNA processing > pre-mRNA splicing > U2-type-intron-specific major spliceosome > U1 small nuclear ribonucleoprotein particle (snRNP) > accessory protein activities > pre-mRNA splicing factor (RBM25) (1):
- Cpa.g.sc69.19

RNA processing > pre-mRNA splicing > U2-type-intron-specific major spliceosome > U1 small nuclear ribonucleoprotein particle (snRNP) > accessory protein activities > pre-mRNA-processing protein (LUC7) (2):
- Cpa.g.sc3.325
- Cpa.g.sc123.38

RNA processing > pre-mRNA splicing > U2-type-intron-specific major spliceosome > U1 small nuclear ribonucleoprotein particle (snRNP) > accessory protein activities > pre-mRNA-processing protein (PRP39) (2):
- Cpa.g.sc87.24
- Cpa.g.sc17.116

RNA processing > pre-mRNA splicing > U2-type-intron-specific major spliceosome > U1 small nuclear ribonucleoprotein particle (snRNP) > accessory protein activities > pre-mRNA-processing protein (PRP40A/B) (2):
- Cpa.g.sc1890.1
- Cpa.g.sc91.57

RNA processing > pre-mRNA splicing > U2-type-intron-specific major spliceosome > U1 small nuclear ribonucleoprotein particle (snRNP) > accessory protein activities > pre-mRNA-processing protein (PRP40C) (1):
Cpa.g.sc63.9

Identifier: 16.2.1.1.5
Parent bin: RNA processing > pre-mRNA splicing > U2-type-intron-specific major spliceosome > U1 small nuclear ribonucleoprotein particle (snRNP)
Child terms with annotated genes: RNA processing > pre-mRNA splicing > U2-type-intron-specific major spliceosome > U1 small nuclear ribonucleoprotein particle (snRNP) > accessory protein activities > pre-mRNA splicing factor (RBM25) (1); RNA processing > pre-mRNA splicing > U2-type-intron-specific major spliceosome > U1 small nuclear ribonucleoprotein particle (snRNP) > accessory protein activities > pre-mRNA-processing protein (LUC7) (2); RNA processing > pre-mRNA splicing > U2-type-intron-specific major spliceosome > U1 small nuclear ribonucleoprotein particle (snRNP) > accessory protein activities > pre-mRNA-processing protein (PRP39) (2); RNA processing > pre-mRNA splicing > U2-type-intron-specific major spliceosome > U1 small nuclear ribonucleoprotein particle (snRNP) > accessory protein activities > pre-mRNA-processing protein (PRP40A/B) (2); RNA processing > pre-mRNA splicing > U2-type-intron-specific major spliceosome > U1 small nuclear ribonucleoprotein particle (snRNP) > accessory protein activities > pre-mRNA-processing protein (PRP40C) (1)
